Protein biosynthesis > mRNA quality control > NMD Nonsense-Mediated Decay > co-effector protein (UPF3)
Capsicum annuum, MapMan bin assignment (PLAZA 5.0)

Identifier: 17.3.2.5
Parent bin: Protein biosynthesis > mRNA quality control > NMD Nonsense-Mediated Decay

Genes assigned to this bin (1):
- CAN.G855.15
